Ubiquinone biosynthesis in Ditibartonella apis

Class: Cofactor biosynthesis. Proteins placed by automatic annotation (unreviewed entries).

Member: 4-hydroxybenzoate polyprenyltransferase (EC 2.5.1.39). Genes: ubiA (PEB0149_007060, A0A1R0F8K5)
  all-trans-octaprenyl diphosphate + 4-hydroxybenzoate = 4-hydroxy-3-(all-trans-octaprenyl)benzoate + diphosphate [RHEA:27782]
Member: 2-methoxy-6-polyprenyl-1,4-benzoquinol methylase (EC 2.1.1.201); demethylmenaquinone methyltransferase (EC 2.1.1.163). Genes: ubiE (PEB0149_020220, A0A1R0FCB0)
  a 2-methoxy-6-(all-trans-polyprenyl)benzene-1,4-diol + S-adenosyl-L-methionine = a 5-methoxy-2-methyl-3-(all-trans-polyprenyl)benzene-1,4-diol + S-adenosyl-L-homocysteine + H(+) [RHEA:28286]
  a 2-demethylmenaquinol + S-adenosyl-L-methionine = a menaquinol + S-adenosyl-L-homocysteine + H(+) [RHEA:42640]
Member: 3-demethylubiquinol 3-O-methyltransferase (EC 2.1.1.64); 2-polyprenyl-6-hydroxyphenol methylase (EC 2.1.1.222). Genes: ubiG (PEB0149_007680, A0A1R0F8V6)
  a 3-demethylubiquinol + S-adenosyl-L-methionine = a ubiquinol + S-adenosyl-L-homocysteine + H(+) [RHEA:44380]
  a 3-(all-trans-polyprenyl)benzene-1,2-diol + S-adenosyl-L-methionine = a 2-methoxy-6-(all-trans-polyprenyl)phenol + S-adenosyl-L-homocysteine + H(+) [RHEA:31411]
Other members. Genes: PEB0149_003990 (A0A1R0F7P2), PEB0149_017070 (A0A1R0FBA9), PEB0149_020210 (A0A1R0FC34)
